# Riboflavin metabolism - Pantherophis guttatus (corn snake)
KEGG pathway pgut00740
Organism: Pantherophis guttatus (corn snake) (Eukaryotes > Animals > Reptiles > Squamata)
The steps and any description are KEGG's general ones. This genome's genes are matched to them by orthology.
Class: Metabolism > Metabolism of cofactors and vitamins

Reactions
  Riboflavin => FMN. ATP + Riboflavin <=> ADP + FMN (R00549, EC 2.7.1.26). Catalysed by riboflavin kinase: RFK (117661428).
  FMN => FAD. ATP + FMN <=> Diphosphate + FAD (R00161, EC 2.7.7.2). Catalysed by FAD synthetase: FLAD1 (117658854).
  FMN => Riboflavin. FMN + H2O <=> Riboflavin + Orthophosphate (R00548, EC 3.1.3.2). Catalysed by tartrate-resistant acid phosphatase type 5: ACP5 (117675633); low molecular weight phosphotyrosine protein phosphatase: ACP1 (117676944); lysosomal acid phosphatase: ACP2 (117665532).
  Riboflavin => Reduced riboflavin. Reduced riboflavin + NADP+ <=> Riboflavin + NADPH + H+ (R05707, EC 1.5.1.30). Catalysed by biliverdin reductase / flavin reductase: BLVRB (117677851).
  FAD => FMN. FAD + H2O <=> AMP + FMN (R00160, EC 3.6.1.9). Catalysed by ectonucleotide pyrophosphatase/phosphodiesterase family member 1/3: ENPP3 (117666268), 117666270.
  FAD => FADH2. FAD + NADPH + H+ <=> FADH2 + NADP+ (R09520, EC 1.5.1.30). Catalysed by biliverdin reductase / flavin reductase: BLVRB.
